Organism: Actinoplanes italicus. Proteins placed by automatic annotation (unreviewed entries).

Sub-pathway: L-homocysteine from S-adenosyl-L-homocysteine
Step 1 of 1: adenosylhomocysteinase (EC 3.13.2.1). Genes: ahcY (CLV67_101378, A0A2T0KPJ7), ahcY (CLV67_101756, A0A2T0KQK6)
  S-adenosyl-L-homocysteine + H2O = L-homocysteine + adenosine [RHEA:21708]

Pathway: L-homocysteine biosynthesis (amino-acid biosynthesis) in Actinoplanes italicus.
